Pathway: Phenylalanine metabolism - Vulcanisaeta souniana
KEGG pathway vso00360
Organism: Vulcanisaeta souniana (Prokaryotes > Archaea > Thermoproteota > Vulcanisaeta)
The steps and any description are KEGG's general ones. This genome's genes are matched to them by orthology.
Only part of this genome's gene assignments is listed here.
Class: Metabolism > Amino acid metabolism

[Reactions]
Phenylpyruvate <=> L-Phenylalanine. L-Phenylalanine + 2-Oxoglutarate <=> Phenylpyruvate + L-Glutamate (R00694, EC 2.6.1.1, 2.6.1.9). Catalysed by aspartate aminotransferase: Vsou_14190, Vsou_17540, Vsou_19720; histidinol-phosphate aminotransferase: Vsou_19880.
